Organism: Calotropis gigantea
Source: CgiganteaCyc enzyme list, placed on PMN pathways by enzyme name (computationally predicted pathway/genome database)

Steps:
1. an [HPr protein]-Nπ-phospho-L-histidine [in] + D-mannopyranose [out] => D-mannopyranose 6-phosphate [in] + an [HPr]-L-histidine [in] (EC 2.7.1.191; location: inner membrane (sensu Gram-negative Bacteria))
   no enzyme is linked to this step in the database
2. D-mannopyranose 6-phosphate <=> β-D-fructofuranose 6-phosphate (EC 5.3.1.8)
   enzyme: mannose-6-phosphate isomerase, encoded by CAL_G005888

Genes (1): CAL_G005888

This is the pathway D-mannose degradation

Identifier: MANNCAT-PWY
Pathway class: D-Mannose-Degradation
Linked pathways: β-D-fructofuranose 6-phosphate -> glycolysis II (from fructose 6-phosphate)
Evidence in the reference record: experimental

Summary (from the reference record of this pathway):
Note: The existence of this pathway has been computationally predicted in more than one plant species. The set of predicted target species can be identified by clicking on the computer icon in the upper right corner of the pathway page and reading the CURATOR11 references. Preliminary reviews by PMN curators, based on various criteria, indicate that the pathway might be relevant in the predicted target species. Nevertheless, experimental evidence to support the existence of this pathway in these species was not found through a literature scan. General Information: There is no convincing evidence for the occurence of free mannose in plants other than during the breakdown of reserve mannans of seeds and the storage mannans of certain vegetative organs. Release of free mannose from storage polymers requires the cooperative activity of α-glycosidases, β-mannanases and β-mannosidases (for review, see ). Nevertheless, D-mannose is a common constituent of carbohydrates and glycoproteins in the cell wall. Following a study of two hexokinases (HKs) in spinach (hexokinases I and II), which were shown to have very low apparent Km values for mannose and high mannokinase activity, it was postulated that those enzymes might contribute to an apparent lack of free mannose in green leaves. In general, mannose is transported into the cell and phosphorylated by HK with an efficiency comparable to glucose. However, the metabolism of α-D-mannose 6-phosphate by either hexose phosphate isomerase (as depicted in this pathway; EC 5.3.1.8) or hexose-6-phosphate dehydrogenase is inefficient (for review, see [PMID 7827498]).
